Organism: Ruegeria pomeroyi DSS-3
Source: RPOM246200Cyc 24.0 (computationally predicted pathway/genome database)

Reactions in order:
1. L-glutamate + oxaloacetate <=> L-aspartate + 2-oxoglutarate (EC 2.6.1.1)
   enzyme: aspartate aminotransferase family protein, encoded by SPO_RS21210, SPO_RS03400, SPO_RS21615, SPO_RS20395, SPO_RS17580, SPO_RS21625, SPO_RS08125, SPO_RS10175, SPO_RS05765, SPO_RS07150, SPO_RS05910
   enzyme: aspartate aminotransferase, encoded by SPO_RS16135, SPO_RS08575, SPO_RS06440, SPO_RS17300, SPO_RS02945, SPO_RS10810
2. L-aspartate => ammonium + fumarate (EC 4.3.1.1)
   enzyme: aspartate ammonia-lyase, encoded by aspA (SPO_RS13510)

Genes (18): SPO_RS21210, SPO_RS03400, SPO_RS21615, SPO_RS16135, SPO_RS20395, SPO_RS17580, SPO_RS08575, SPO_RS21625, SPO_RS06440, SPO_RS08125, SPO_RS17300, SPO_RS10175, SPO_RS05765, SPO_RS07150, SPO_RS02945, SPO_RS05910, SPO_RS10810, aspA

The pathway described above is: L-glutamate degradation II

Identifier: GLUTDEG-PWY
Synonyms: L-glutamate - L-aspartate pathway; L-aspartate degradation
Pathway class: L-glutamate Degradation
Evidence: computational
